A KEGG organism pathway
Organism: Bradyrhizobium septentrionale (Prokaryotes > Bacteria > Alphaproteobacteria > Bradyrhizobium)
The steps and any description are KEGG's general ones. This genome's genes are matched to them by orthology.

[Genes]
HAP48_0009970: 16S ribosomal RNA [K01977]
HAP48_0009955: 23S ribosomal RNA [K01980]
rrf (HAP48_0009950): 5S ribosomal RNA [K01985]
rpsA (HAP48_0016055): 30S ribosomal protein S1 [K02945]
HAP48_0040455: 30S ribosomal protein S2 [K02967]
rpsC (HAP48_0043905): 30S ribosomal protein S3 [K02982]
rpsD (HAP48_0046145): 30S ribosomal protein S4 [K02986]
rpsE (HAP48_0043850): 30S ribosomal protein S5 [K02988]
rpsF (HAP48_0035965): 30S ribosomal protein S6 [K02990]
rpsG (HAP48_0043955): 30S ribosomal protein S7 [K02992]
rpsH (HAP48_0043865): 30S ribosomal protein S8 [K02994]
rpsI (HAP48_0041030): 30S ribosomal protein S9 [K02996]
rpsJ (HAP48_0043940): 30S ribosomal protein S10 [K02946]
rpsK (HAP48_0043820): 30S ribosomal protein S11 [K02948]
rpsL (HAP48_0043960): 30S ribosomal protein S12 [K02950]
rpsM (HAP48_0043825): 30S ribosomal protein S13 [K02952]
rpsN (HAP48_0043870): 30S ribosomal protein S14 [K02954]
rpsO (HAP48_0016260): 30S ribosomal protein S15 [K02956]
rpsP (HAP48_0014320): 30S ribosomal protein S16 [K02959]
rpsQ (HAP48_0043890): 30S ribosomal protein S17 [K02961]
rpsR (HAP48_0035960): 30S ribosomal protein S18 [K02963]
rpsS (HAP48_0043915): 30S ribosomal protein S19 [K02965]
rpsT (HAP48_0016570): 30S ribosomal protein S20 [K02968]
rpsU (HAP48_0009305): 30S ribosomal protein S21 [K02970]
rpsU (HAP48_0029040): 30S ribosomal protein S21 [K02970]
rplA (HAP48_0044020): 50S ribosomal protein L1 [K02863]
rplB (HAP48_0043920): 50S ribosomal protein L2 [K02886]
rplC (HAP48_0043935): 50S ribosomal protein L3 [K02906]
rplD (HAP48_0043930): 50S ribosomal protein L4 [K02926]
rplE (HAP48_0043875): 50S ribosomal protein L5 [K02931]
rplF (HAP48_0043860): 50S ribosomal protein L6 [K02933]
rplI (HAP48_0035950): 50S ribosomal protein L9 [K02939]
rplJ (HAP48_0043995): 50S ribosomal protein L10 [K02864]
rplK (HAP48_0044025): 50S ribosomal protein L11 [K02867]
rplL (HAP48_0043990): 50S ribosomal protein L7/L12 [K02935]
rplM (HAP48_0041035): 50S ribosomal protein L13 [K02871]
rplN (HAP48_0043885): 50S ribosomal protein L14 [K02874]
rplO (HAP48_0043840): 50S ribosomal protein L15 [K02876]
rplP (HAP48_0043900): 50S ribosomal protein L16 [K02878]
rplQ (HAP48_0043810): 50S ribosomal protein L17 [K02879]
rplR (HAP48_0043855): 50S ribosomal protein L18 [K02881]
rplS (HAP48_0014350): 50S ribosomal protein L19 [K02884]
rplT (HAP48_0015795): 50S ribosomal protein L20 [K02887]
rplU (HAP48_0014010): 50S ribosomal protein L21 [K02888]
rplV (HAP48_0043910): 50S ribosomal protein L22 [K02890]
HAP48_0043925: 50S ribosomal protein L23 [K02892]
rplX (HAP48_0043880): 50S ribosomal protein L24 [K02895]
HAP48_0022530: 50S ribosomal protein L25/general stress protein Ctc [K02897]
rpmA (HAP48_0014015): 50S ribosomal protein L27 [K02899]
rpmB (HAP48_0017905): 50S ribosomal protein L28 [K02902]
rpmC (HAP48_0043895): 50S ribosomal protein L29 [K02904]
rpmD (HAP48_0043845): 50S ribosomal protein L30 [K02907]
rpmE (HAP48_0010500): 50S ribosomal protein L31 [K02909]
rpmF (HAP48_0017455): 50S ribosomal protein L32 [K02911]
rpmG (HAP48_0041935): 50S ribosomal protein L33 [K02913]
rpmH (HAP48_0012695): 50S ribosomal protein L34 [K02914]
rpmI (HAP48_0015800): 50S ribosomal protein L35 [K02916]
ykgO (HAP48_0021835): type [K02919]

Name of this pathway: Ribosome - Bradyrhizobium septentrionale
KEGG pathway bsep03010
Class: Genetic Information Processing > Translation
